Pentose phosphate pathway in Desulfovibrio fairfieldensis

Class: Carbohydrate degradation. Proteins placed by automatic annotation (unreviewed entries).

Sub-pathway: D-ribulose 5-phosphate from D-glucose 6-phosphate (oxidative stage)
Step 2 of 3: 6-phosphogluconolactonase (EC 3.1.1.31). Genes: pgl (AXF13_03985, A0A0X8JIU7)
  6-phospho-D-glucono-1,5-lactone + H2O = 6-phospho-D-gluconate + H(+) [RHEA:12556]
